L-proline degradation into L-glutamate in Shimia thalassica

Class: Amino-acid degradation. Proteins placed by automatic annotation (unreviewed entries).

Sub-pathway: L-glutamate from L-proline
Step 2 of 2: L-glutamate gamma-semialdehyde dehydrogenase (EC 1.2.1.88); proline dehydrogenase (EC 1.5.5.2). Genes: putA (PH7735_01382, A0A0N7M8V9)
  L-glutamate 5-semialdehyde + NAD(+) + H2O = L-glutamate + NADH + 2 H(+) [RHEA:30235]
  L-proline + a quinone = (S)-1-pyrroline-5-carboxylate + a quinol + H(+) [RHEA:23784]
